Cell wall biosynthesis in Faecalibacterium prausnitzii A2 165
Subsystem of AGORA2 Faecalibacterium prausnitzii A2 165, a genome-scale metabolic model of Faecalibacterium prausnitzii A2 165, version 2.01. It holds 48 reactions and 20 genes.

1. R07384 (CDPEAS)
   CMP + 2 H+ + Plasmenylethanolamine <=> 1-Alkenyl-2-acylglycerol + CDP-ethanolamine(1-)  (cytosol)
   Genes: g.1372.peg.2508 or g.1372.peg.2258

2. CDP-glycerol polyglycerophosphate glycerophosphotransferase (CDPGLYCGPT)
   N-Acetyl-beta-D-mannosaminyl-1,4-N-acetyl-D- glucosaminyldiphosphoundecaprenol + 45 CDPglycerol <=> 45 CMP + 45 H+ + Prenol-45n teichoic acid  (cytosol)

3. D-alanine-polyphosphoribitol ligase (ALAPGPL)
   45 D-alanine + 45 ATP + Prenol-45n teichoic acid => 45 AMP + 45 H2O + 45 Diphosphate + Prenol-45n teichoic acid-alanine substituted  (cytosol)

4. Teichoic acid D-alanine substituted export (TECAAE)
   Peptidoglycan polymer (n-1 subunits) + Prenol-45n teichoic acid-alanine substituted <=> glycerol teichoic acid (n=45), linked, D-ala substituted + Undecaprenyl phosphate  (cytosol)
   Genes: unknown gene and g.1372.peg.1144

5. UDP-N-acetylglucosamine:undecaprenylphosphate N-acetylglucosamine -1-phosphate transferase (ACGAMT), EC 2.7.8.33
   UDP-N-acetyl-alpha-D-glucosamine(2-) + Undecaprenyl phosphate => UMP + Undecaprenyl diphospho N-acetyl-glucosamine  (cytosol)

6. Minor teichoic acid synthesis (n=30) (TECA4S)
   H2O + 30 UDP-N-acetyl-D-galactosamine(2-) + 30 UDPglucose <=> minor teichoic acid (acetylgalactosamine glucose phosphate, n=30) + 30 UDP + 30 UMP  (cytosol)

7. phospho-N-acetylmuramoyl-pentapeptide-transferase (gamma-glutamate) (PAPPT2), EC 2.7.8.13
   UDP-N-acetylmuramoyl-L-alanyl-gamma-D-glutamyl-L-lysyl-D-alanyl-D-alanine + Undecaprenyl phosphate => Undecaprenyl-diphospho-N-acetylmuramoyl-L-alanyl-gamma-D-glutamyl-L-lysyl-D-alanyl-D-alanine + UMP  (cytosol)
   Genes: g.1372.peg.2258 or g.1372.peg.2508

8. UDP-N-acetylglucosamine-N-acetylmuramyl-(pentapeptide)pyrophosphoryl-undecaprenol N-acetylglucosamine transferase (UAGPT2), EC 2.4.1.227
   Undecaprenyl-diphospho-N-acetylmuramoyl-L-alanyl-gamma-D-glutamyl-L-lysyl-D-alanyl-D-alanine + UDP-N-acetyl-alpha-D-glucosamine(2-) => H+ + Undecaprenyl-diphospho-N-acetylmuramoyl-(N-acetylglucosamine)-L-alanyl-gamma-D-glutamyl-L-lysyl-D-alanyl-D-alanine + UDP  (cytosol)
   Genes: g.1372.peg.2119

9. glutamine synthetase (uaaGgla) (GLNSP2), EC 6.3.1.2
   ATP + Ammonium + Undecaprenyl-diphospho-N-acetylmuramoyl-(N-acetylglucosamine)-L-alanyl-gamma-D-glutamyl-L-lysyl-D-alanyl-D-alanine => ADP + H+ + phosphate + Undecaprenyl-diphospho-N-acetylmuramoyl-(N-acetylglucosamine)-L-alanyl-D-isoglutaminyl-L-lysyl-D-alanyl-D-alanine  (cytosol)
   Genes: g.1372.peg.504

10. phospho-N-acetylmuramoyl-pentapeptide-transferase (meso-2,6-diaminopimelate) (PAPPT3), EC 2.7.8.13
   Undecaprenyl phosphate + UDP-N-acetylmuramoyl-L-alanyl-D-glutamyl-meso-2,6-diaminopimeloyl-D-alanyl-D-alanine => Undecaprenyl-diphospho-N-acetylmuramoyl-L-alanyl-D-glutamyl-meso-2,6-diaminopimeloyl-D-alanyl-D-alanine + UMP  (cytosol)
   Genes: g.1372.peg.2258 or g.1372.peg.2508

11. UDP-N-acetylglucosamine-N-acetylmuramyl-(pentapeptide)pyrophosphoryl-undecaprenol N-acetylglucosamine transferase (UAGPT3), EC 2.4.1.227
   UDP-N-acetyl-alpha-D-glucosamine(2-) + Undecaprenyl-diphospho-N-acetylmuramoyl-L-alanyl-D-glutamyl-meso-2,6-diaminopimeloyl-D-alanyl-D-alanine => H+ + Undecaprenyl-diphospho-N-acetylmuramoyl-(N-acetylglucosamine)-L-ala-D-glu-meso-2,6-diaminopimeloyl-D-ala-D-ala + UDP  (cytosol)
   Genes: g.1372.peg.2119

12. glutamine synthetase (uaagmda) (GLNSP3), EC 6.3.1.2
   ATP + Ammonium + Undecaprenyl-diphospho-N-acetylmuramoyl-(N-acetylglucosamine)-L-ala-D-glu-meso-2,6-diaminopimeloyl-D-ala-D-ala => ADP + H+ + phosphate + Undecaprenyl-diphospho-N-acetylmuramoyl-(N-acetylglucosamine)-L-alanyl-D-glutaminyl-meso-2,6-diaminopimeloyl-D-alanyl-D-alanine  (cytosol)
   Genes: g.1372.peg.504

13. Peptidoglycan subunit synthesis (PEPGLY)
   Peptidoglycan polymer (n-1 subunits) + H+ + Undecaprenyl-diphospho-N-acetylmuramoyl-(N-acetylglucosamine)-L-ala-D-glu-meso-2,6-diaminopimeloyl-D-ala-D-ala => Peptidoglycan polymer (n subunits) + CO2 + Undecaprenyl diphosphate  (cytosol)
   Genes: g.1372.peg.2683 or g.1372.peg.1062

14. undecaprenyl-diphosphatase (UDCPDP), EC 3.6.1.27
   H2O + Undecaprenyl diphosphate => H+ + phosphate + Undecaprenyl phosphate  (cytosol)
   Genes: g.1372.peg.1511

15. Teichoic acid glucose substituted export (TECAGE)
   Peptidoglycan polymer (n-1 subunits) + Prenol-45n teichoic acid-glucose substituted <=> glycerol teichoic acid (n=45), linked, glucose substituted + Undecaprenyl phosphate  (cytosol)
   Genes: g.1372.peg.1144 and unknown gene

16. Teichoic acid unsubstituted export (TECAUE)
   Peptidoglycan polymer (n-1 subunits) + Prenol-45n teichoic acid <=> glycerol teichoic acid (n=45), linked, unsubstituted + Undecaprenyl phosphate  (cytosol)
   Genes: g.1372.peg.1144 and unknown gene

17. Polyglycerol-phosphate alpha-glucosyltransferase (PGPGT)
   Prenol-45n teichoic acid + 45 UDPglucose <=> 45 H+ + Prenol-45n teichoic acid-glucose substituted + 45 UDP  (cytosol)

18. Ethanolamine ammonia-lyase (ETHAAL), EC 4.3.1.7
   Ethanolamine => Acetaldehyde + Ammonium  (cytosol)
   Genes: g.1372.peg.860

19. Ethanolamine phosphorylase (ETHAP), EC 4.99.1.-
   Ethanolamine + phosphate => (2-Aminoethyl)phosphonate + Hydrogen peroxide  (cytosol)
   Genes: g.1372.peg.1960

20. glucosamine-1-phosphate N-acetyltransferase (G1PACT), EC 2.3.1.157
   Acetyl-CoA + D-Glucosamine 1-phosphate => N-Acetyl-D-glucosamine 1-phosphate + CoA + H+  (cytosol)
   Genes: 411483.3.535_5_4.peg

21. glutamine synthetase (uaaAgld) (GLNSP1), EC 6.3.1.2
   ATP + Ammonium + Undecaprenyl-diphospho-N-acetylmuramoyl-(N-acetylglucosamine)-L-alanyl-D-glutamyl-L-lysyl-D-alanyl-D-alanine => ADP + H+ + phosphate + Undecaprenyl-diphospho-N-acetylmuramoyl-(N-acetylglucosamine)-L-alanyl-D-glutaminyl-L-lysyl-D-alanyl-D-alanine  (cytosol)
   Genes: g.1372.peg.504

22. Hexadecanoyl(palmitoyl)-glycerol-3-phosphate O-acyltransferase (HDG3PACT)
   Glycerol 3-phosphate + fa6coa,Iso-C16:0 CoA Isohexadecanoyl-CoA <=> 1-hexadecanoyl-sn-glycerol 3-phosphate + CoA  (cytosol)
   Genes: g.1372.peg.185 and g.1372.peg.1536

23. isoheptadecanoyl-UDP-glucosyltransferase (monoglucosyl) (IHDUDPMG)
   1,2-Diisoheptadecanoyl-sn-glycerol + UDPglucose <=> H+ + Monoglucosyl-1,2 diisoheptadecanoylglycerol + UDP  (cytosol)

24. isoheptadecanoyl-UDP-glucosyltransferase (diglucosyl) (IHDUDPG)
   Monoglucosyl-1,2 diisoheptadecanoylglycerol + UDPglucose <=> Diglucosyl-1,2 diisoheptadecanoylglycerol + H+ + UDP  (cytosol)

25. isoheptadecanoyl-lipoteichoic acid synthesis (n=24), linked, unsubstituted (TECA1SI17), EC 2.7.8.12
   24 CDPglycerol + Diglucosyl-1,2 diisoheptadecanoylglycerol <=> 24 CMP + 24 H+ + Isoheptadecanoyllipoteichoic acid (n=24), linked, unsubstituted  (cytosol)

26. Isoheptadecanoyl-lipoteichoic acid synthesis n=24 linked glucose substituted (TECA2SI17)
   Isoheptadecanoyllipoteichoic acid (n=24), linked, unsubstituted + 24 UDPglucose <=> 24 H+ + Isoheptadecanoyllipoteichoic acid (n=24), linked, glucose substituted + 24 UDP  (cytosol)

27. Isoheptadecanoyl-lipoteichoic acid synthesis n=24 unlinked D-alanine substituted (TECA3SI17)
   24 D-alanine + 24 ATP + Isoheptadecanoyllipoteichoic acid (n=24), linked, unsubstituted => 24 AMP + 24 H2O + Isoheptadecanoyllipoteichoic acid (n=24), linked, D-alanine substituted + 24 Diphosphate  (cytosol)

28. isoheptadecanoyl-lipoteichoic acid synthesis (n=24), linked, N-acetylglucosamine substituted (TECA5SI17), EC 2.7.8.-
   Isoheptadecanoyllipoteichoic acid (n=24), linked, unsubstituted + 24 UDP-N-acetyl-alpha-D-glucosamine(2-) <=> 24 H+ + Isoheptadecanoyllipoteichoic acid (n=24), linked, N-acetyl-D-glucosamine + 24 UDP  (cytosol)

29. phosphoglucosamine mutase (PGAMT), EC 5.4.2.10
   D-Glucosamine 1-phosphate <=> D-Glucosamine 6-phosphate  (cytosol)
   Genes: 411483.3.493_3.peg

30. Stearoyl-glycerol-3-phosphate O-acyltransferase (SGAT)
   Glycerol 3-phosphate + Stearoyl-CoA (n-C18:0CoA) => 1-octadecanoyl-sn-glycerol 3-phosphate + CoA  (cytosol)
   Genes: g.1372.peg.185 and g.1372.peg.1536

31. Stearoyl-UDP-glucosyltransferase monoglucosyl (SUDPMGT)
   1,2-Diacyl-sn-glycerol (dioctadecanoyl, n-C18:0) + UDPglucose => H+ + Monoglucosyl-1,2 distearoylglycerol + UDP  (cytosol)

32. Stearoyl-UDP-glucosyltransferase diglucosyl (SUDPDGT)
   Monoglucosyl-1,2 distearoylglycerol + UDPglucose => Diglucosyl-1,2 distearoylglycerol + H+ + UDP  (cytosol)

33. stearoyl-lipoteichoic acid synthesis (n=24), linked, unsubstituted (TECA1S180), EC 2.7.8.12
   24 CDPglycerol + Diglucosyl-1,2 distearoylglycerol <=> 24 CMP + 24 H+ + Stearoyllipoteichoic acid (n=24), linked, unsubstituted  (cytosol)

34. Stearoyl-lipoteichoic acsd synthesis n=24 linked glucose substituted (TECA2S180)
   Stearoyllipoteichoic acid (n=24), linked, unsubstituted + 24 UDPglucose <=> 24 H+ + Stearoyllipoteichoic acid (n=24), linked, glucose substituted + 24 UDP  (cytosol)

35. Stearoyl-lipoteichoic acid synthesis n=24 unlinked D-alanine substituted (TECA3S180)
   24 D-alanine + 24 ATP + Stearoyllipoteichoic acid (n=24), linked, unsubstituted => 24 AMP + 24 H2O + 24 Diphosphate + Stearoyllipoteichoic acid (n=24), linked, D-alanine substituted  (cytosol)

36. stearoyl-lipoteichoic acid synthesis (n=24), linked, N-acetylglucosamine substituted (TECA5S180), EC 2.7.8.-
   Stearoyllipoteichoic acid (n=24), linked, unsubstituted + 24 UDP-N-acetyl-alpha-D-glucosamine(2-) <=> 24 H+ + Stearoyllipoteichoic acid (n=24), linked, N-acetyl-D-glucosamine + 24 UDP  (cytosol)

37. Tetradecanoyl-CoA(myristoyl)-glycerol-3-phosphate O-acyltransferase (TDG3PACT)
   Glycerol 3-phosphate + Tetradecanoyl-CoA (n-C14:0CoA) <=> 1-tetradecanoyl-sn-glycerol 3-phosphate + CoA  (cytosol)
   Genes: g.1372.peg.1536 and g.1372.peg.185

38. DTDP-4-Dehydrorhamnose 3, 5-Epimerase (TDPDRE), EC 5.1.3.13
   dTDP-4-dehydro-6-deoxy-alpha-D-glucose(2-) => dTDP-4-dehydro-6-deoxy-L-mannose(2-)  (cytosol)
   Genes: g.1372.peg.1580

39. anteisoheptadecanoyl-lipoteichoic acid synthesis (n=24), linked, unsubstituted (TECA1SAI17), EC 2.7.8.12
   24 CDPglycerol + Diglucosyl-1,2 dianteisoheptadecanoylglycerol <=> Anteisoheptadecanoyllipoteichoic acid (n=24), linked, unsubstituted + 24 CMP + 24 H+  (cytosol)

40. Anteisoheptadecanoyl-lipoteichoic acid synthesis n=24 linked glucose substituted (TECA2SAI17)
   Anteisoheptadecanoyllipoteichoic acid (n=24), linked, unsubstituted + 24 UDPglucose <=> Anteisoheptadecanoyllipoteichoic acid (n=24), linked, glucose substituted + 24 H+ + 24 UDP  (cytosol)

41. Anteisoheptadecanoyl-lipoteichoic acid synthesis n=24 unlinked D-alanine substituted (TECA3SAI17)
   Anteisoheptadecanoyllipoteichoic acid (n=24), linked, unsubstituted + 24 D-alanine + 24 ATP => Anteisoheptadecanoyllipoteichoic acid (n=24), linked, D-alanine substituted + 24 AMP + 24 H2O + 24 Diphosphate  (cytosol)

42. anteisoheptadecanoyl-lipoteichoic acid synthesis (n=24), linked, N-acetylglucosamine substituted (TECA5SAI17), EC 2.7.8.-
   Anteisoheptadecanoyllipoteichoic acid (n=24), linked, unsubstituted + 24 UDP-N-acetyl-alpha-D-glucosamine(2-) <=> Anteisoheptadecanoyllipoteichoic acid (n=24), linked, N-acetyl-D-glucosamine + 24 H+ + 24 UDP  (cytosol)

43. UDP-N-acetylenolpyruvoylglucosamine reductase (UAPGR), EC 1.1.1.158
   H+ + NADPH + UDP-N-acetyl-3-O-(1-carboxyvinyl)-D-glucosamine => NADP+ + UDP-N-acetylmuramate  (cytosol)
   Genes: g.1372.peg.796

44. UDP-N-acetylmuramoyl-L-alanine synthetase (UAMAS), EC 6.3.2.8
   L-alanine + ATP + UDP-N-acetylmuramate => ADP + H+ + phosphate + UDP-N-acetylmuramoyl-L-alanine  (cytosol)
   Genes: g.1372.peg.2359

45. UDP-N-acetylmuramoyl-L-alanyl-D-glutamate synthetase (UAMAGS), EC 6.3.2.9
   ATP + D-Glutamate + UDP-N-acetylmuramoyl-L-alanine => ADP + H+ + phosphate + UDP-N-acetylmuramoyl-L-alanyl-D-glutamate  (cytosol)
   Genes: g.1372.peg.205

46. UDP-N-acetylmuramoyl-L-alanyl-D-glutamyl-meso-2,6-diaminopimelate synthetase (UAAGDS), EC 6.3.2.13
   meso-2,6-Diaminoheptanedioate + ATP + UDP-N-acetylmuramoyl-L-alanyl-D-glutamate => ADP + H+ + phosphate + UDP-N-acetylmuramoyl-L-alanyl-D-gamma-glutamyl-meso-2,6-diaminopimelate  (cytosol)
   Genes: g.1372.peg.2366

47. UDP-N-acetylmuramoyl-L-alanyl-D-glutamyl-meso-2,6-diaminopimeloyl-D-alanyl-D-alanine synthetase (UGMDDS), EC 6.3.2.15
   D-Alanyl-D-alanine + ATP + UDP-N-acetylmuramoyl-L-alanyl-D-gamma-glutamyl-meso-2,6-diaminopimelate => ADP + H+ + phosphate + UDP-N-acetylmuramoyl-L-alanyl-D-glutamyl-meso-2,6-diaminopimeloyl-D-alanyl-D-alanine  (cytosol)

48. Undecaprenyl diphosphate synthase (UDCPDPS), EC 2.5.1.31
   Farnesyl diphosphate + 8 Isopentenyl diphosphate => 8 Diphosphate + Undecaprenyl diphosphate  (cytosol)
   Genes: g.1372.peg.1859

Genes: g.1372.peg.2508, g.1372.peg.2258, g.1372.peg.860, g.1372.peg.1960, 411483.3.535_5_4.peg, g.1372.peg.504, g.1372.peg.185, g.1372.peg.1536, g.1372.peg.2683, g.1372.peg.1062, 411483.3.493_3.peg, g.1372.peg.1580, g.1372.peg.1144, g.1372.peg.2366, g.1372.peg.2119, g.1372.peg.205, g.1372.peg.2359, g.1372.peg.796, g.1372.peg.1511, g.1372.peg.1859